Barnesiella viscericola DSM 18177
=================================

Carbohydrate-active enzymes of this genome, by CAZy family (locus or protein name [GenBank protein]).
Taxonomy ID: 880074
Lineage: cellular organisms; Bacteria; Pseudomonadati; FCB group; Bacteroidota/Chlorobiota group; Bacteroidota; Bacteroidia; Bacteroidales; Barnesiellaceae; Barnesiella; Barnesiella viscericola
Glycoside Hydrolases (GH) in 82 proteins; GlycosylTransferases (GT) in 45 proteins; Carbohydrate Esterases (CE) in 4 proteins; Carbohydrate-Binding Modules (CBM) in 7 proteins

GH2
  BARVI_06005 [AHF12404.1]
  BARVI_06420 [AHF12472.1]
  BARVI_11810 [AHF13310.1]
  β-galactosidase (BARVI_03040;Barvi_0592) [AHF11965.1]
  BARVI_07050 [AHF12561.1]
  BARVI_05680 [AHF12350.1]
  BARVI_01350 [AHF11714.1]
GH3
  BARVI_08480 [AHF12784.1]
  BARVI_08530 [AHF12789.1]
  BARVI_09665 [AHF12964.1]
  BARVI_10640 [AHF13128.1]
  BARVI_11735 [AHF13300.1]
  BARVI_12790 [AHF13457.1]
  BARVI_04485 (fragment) [AHF12163.1]
GH3+GH43
  BARVI_10635 [AHF13127.1]
GH13
  BARVI_04555 [AHF12174.1]
  BARVI_08970 [AHF12858.1]
GH16
  BARVI_03025 [AHF11964.1]
  BARVI_04460 [AHF12161.1]
  BARVI_04475 [AHF12162.1]
  BARVI_08495 [AHF12785.1]
  BARVI_08500 [AHF12786.1]
GH20
  BARVI_04275 [AHF12132.1]
  BARVI_04280 [AHF12133.1]
  BARVI_08120 [AHF12728.1]
GH20+CBMnc
  (BARVI_03050;Barvi_0594) [AHF11967.1]
GH23
  BARVI_01090 [AHF11673.1]
  BARVI_10755 [AHF13148.1]
GH23+CBM50+CBM50
  BARVI_09420 [AHF12926.1]
GH24
  BARVI_12270 [AHF13367.1]
  BARVI_10385 [AHF13083.1]
GH26
  BARVI_08475 [AHF13854.1]
GH27
  BARVI_10620 [AHF13125.1]
  BARVI_11780 [AHF13305.1]
GH29
  BARVI_06145 [AHF12430.1]
  BARVI_01760 [AHF11782.1]
  BARVI_03205 [AHF11992.1]
GH30
  BARVI_10655 [AHF13130.1]
GH31
  BARVI_00055 [AHF11512.1]
  BARVI_05575 [AHF12332.1]
  BARVI_11805 [AHF13309.1]
  BARVI_11850 [AHF13315.1]
  BARVI_12955 [AHF13485.1]
GH32
  BARVI_03215 [AHF11994.1]
GH33
  BARVI_05470 [AHF12313.1]
GH36
  BARVI_03220 [AHF11995.1]
GH39
  BARVI_05225 [AHF13740.1]
GH43
  BARVI_02900 [AHF11950.1]
  BARVI_11790 [AHF13306.1]
  BARVI_02935 (fragment) [AHF11953.1]
GH50
  BARVI_03030 [AHF13634.1]
GH51
  BARVI_02890 [AHF11949.1]
GH57
  BARVI_05445 [AHF12308.1]
GH66
  BARVI_12950 [AHF13484.1]
GH73+CBM50
  BARVI_05975 [AHF12398.1]
GH84
  BARVI_02830 [AHF11939.1]
  BARVI_06650 [AHF13792.1]
  BARVI_04265 [AHF13697.1]
GH85
  BARVI_02780 [AHF11930.1]
  BARVI_04255 [AHF12130.1]
GH89
  BARVI_07385 [AHF12614.1]
  BARVI_07405 [AHF12618.1]
GH92
  BARVI_05210 [AHF12275.1]
  BARVI_00120 [AHF11520.1]
  BARVI_04270 [AHF12131.1]
  BARVI_04295 [AHF12136.1]
GH95
  BARVI_01365 [AHF11717.1]
GH97
  BARVI_01355 [AHF11715.1]
  BARVI_10590 [AHF13121.1]
  BARVI_11740 [AHF13301.1]
  BARVI_11795 [AHF13307.1]
  BARVI_12960 [AHF13486.1]
GH110
  BARVI_01335 [AHF13562.1]
GH125
  BARVI_05215 [AHF12276.1]
GH127
  BARVI_10630 [AHF13126.1]
GH130
  BARVI_04290 [AHF12135.1]
GH133
  BARVI_05455 [AHF12310.1]
GH171
  BARVI_10835 [AHF13157.1]
GHnc
  BARVI_02930 [AHF13626.1]
GT2
  BARVI_00935 [AHF11649.1]
  BARVI_01605 [AHF11756.1]
  BARVI_05525 [AHF12323.1]
  BARVI_05940 [AHF12392.1]
  BARVI_06090 [AHF12419.1]
  BARVI_06995 [AHF12551.1]
  BARVI_09255 [AHF12897.1]
  BARVI_10720 [AHF13143.1]
  BARVI_00375 [AHF11563.1]
  BARVI_00405 [AHF11567.1]
  BARVI_08165 [AHF12736.1]
  BARVI_08175 [AHF12738.1]
  BARVI_09220 [AHF12890.1]
  BARVI_00360 (fragment) [AHF13525.1]
  BARVI_03585 [AHF13658.1]
  BARVI_08210 [AHF13848.1]
GT3
  BARVI_01895 [AHF11803.1]
GT4
  BARVI_00380 [AHF11564.1]
  BARVI_00435 [AHF11571.1]
  BARVI_03555 [AHF12040.1]
  BARVI_03565 [AHF12042.1]
  BARVI_04780 [AHF12206.1]
  BARVI_05450 [AHF12309.1]
  BARVI_07000 [AHF12552.1]
  BARVI_07510 [AHF12636.1]
  BARVI_00390 [AHF13526.1]
  BARVI_04785 [AHF13722.1]
  BARVI_00385 [AHF11565.1]
  BARVI_03580 [AHF12043.1]
GT5
  BARVI_12680 (fragment) [AHF13442.1]
GT9
  BARVI_06955 [AHF12543.1]
GT19
  BARVI_08605 [AHF12800.1]
GT26
  BARVI_00445 [AHF11573.1]
GT28
  BARVI_06710 [AHF12505.1]
GT30
  BARVI_10180 [AHF13048.1]
GT32
  BARVI_00365 [AHF11561.1]
GT35
  BARVI_01900 [AHF11804.1]
GT51
  BARVI_01970 [AHF11814.1]
  BARVI_09800 [AHF12985.1]
GT119
  BARVI_05040 [AHF12247.1]
  BARVI_06715 [AHF12506.1]
GT128
  BARVI_03595 [AHF13660.1]
GTnc
  BARVI_03610 [AHF12045.1]
  BARVI_00400 [AHF13527.1]
  BARVI_07010 [AHF12554.1]
CE4
  BARVI_07720 [AHF12668.1]
CE11
  BARVI_00980 [AHF11656.1]
CE20
  BARVI_11815 [AHF13311.1]
CEnc
  BARVI_01360 [AHF11716.1]
CBM50
  BARVI_09715 [AHF12972.1]
CBM93+GH33
  BARVI_04125 [AHF12110.1]
CBMnc
  BARVI_02895 [AHF13622.1]
CBMnc+CBMnc+GH77
  BARVI_00035 [AHF11508.1]